# beta-Alanine metabolism - Pseudomonas donghuensis
KEGG pathway pdw00410
Organism: Pseudomonas donghuensis (Prokaryotes > Bacteria > other Gammaproteobacteria > Pseudomonas)
Projected from a reference pathway through KEGG orthologs, so not all of it need apply to this organism.
Class: Metabolism > Metabolism of other amino acids

Pyrimidine degradation, uracil => beta-alanine, thymine => 3-aminoisobutanoate (module M00046, complete in this genome):
1) Uracil <=> 5,6-Dihydrouracil. 5,6-Dihydrouracil + NAD+ <=> Uracil + NADH + H+ (R00977, EC 1.3.1.1). Catalysed by dihydropyrimidine dehydrogenase (NAD+) subunit PreT: BV82_3381; dihydropyrimidine dehydrogenase (NAD+) subunit PreA: preA (BV82_3382).
2) 5,6-Dihydrouracil <=> 3-Ureidopropionate. 5,6-Dihydrouracil + H2O <=> 3-Ureidopropionate (R02269, EC 3.5.2.2). Catalysed by dihydropyrimidinase: hydA (BV82_3380).
3) 3-Ureidopropionate <=> beta-Alanine. 3-Ureidopropionate + H2O <=> beta-Alanine + CO2 + Ammonia (R00905, EC 3.5.1.6). Catalysed by beta-ureidopropionase / N-carbamoyl-L-amino-acid hydrolase: BV82_3377.
4) New starting compound: Thymine => (R)-5,6-Dihydrothymine. (R)-5,6-Dihydrothymine + NAD+ <=> Thymine + NADH + H+ (R11026, EC 1.3.1.1). Catalysed by dihydropyrimidine dehydrogenase (NAD+) subunit PreT: BV82_3381; dihydropyrimidine dehydrogenase (NAD+) subunit PreA: preA.
5) (R)-5,6-Dihydrothymine => (R)-3-Ureidoisobutyrate. (R)-5,6-Dihydrothymine + H2O <=> (R)-3-Ureidoisobutyrate (R03055, EC 3.5.2.2). Catalysed by dihydropyrimidinase: hydA.
6) (R)-3-Ureidoisobutyrate => (R)-3-Amino-2-methylpropanoate. (R)-3-Ureidoisobutyrate + H2O <=> (R)-3-Amino-2-methylpropanoate + CO2 + Ammonia (R04666, EC 3.5.1.6). Catalysed by beta-ureidopropionase / N-carbamoyl-L-amino-acid hydrolase: BV82_3377.

Further reactions:
  Propanoyl-CoA <=> Propenoyl-CoA. Electron-transferring flavoprotein + Propanoyl-CoA <=> Reduced electron-transferring flavoprotein + Propenoyl-CoA (R04432, EC 1.3.8.1). Catalysed by butyryl-CoA dehydrogenase: BV82_1126.
  Propenoyl-CoA <=> 3-Hydroxypropionyl-CoA. 3-Hydroxypropionyl-CoA <=> Propenoyl-CoA + H2O (R03045, EC 4.2.1.17). Catalysed by enoyl-CoA hydratase: BV82_5061, BV82_1127; 3-hydroxyacyl-CoA dehydrogenase / enoyl-CoA hydratase / 3-hydroxybutyryl-CoA epimerase / enoyl-CoA isomerase: fadB (BV82_3910).
  3-Oxopropanoate => Acetyl-CoA. 3-Oxopropanoate + CoA + NAD+ <=> Acetyl-CoA + CO2 + NADH + H+ (R00705, EC 1.2.1.18, 1.2.1.27). Catalysed by malonate-semialdehyde dehydrogenase (acetylating) / methylmalonate-semialdehyde dehydrogenase: BV82_2921, BV82_0008.
  3-Oxopropanoate => Acetyl-CoA. 3-Oxopropanoate + CoA + NADP+ <=> Acetyl-CoA + CO2 + NADPH + H+ (R00706, EC 1.2.1.18). Catalysed by malonate-semialdehyde dehydrogenase (acetylating) / methylmalonate-semialdehyde dehydrogenase: BV82_2921, BV82_0008.
  3-Oxopropanoate <=> beta-Alanine. L-Alanine + 3-Oxopropanoate <=> Pyruvate + beta-Alanine (R00907, EC 2.6.1.18). Catalysed by beta-alanine--pyruvate transaminase: BV82_2920.
  beta-Alanine => Pantothenate. ATP + (R)-Pantoate + beta-Alanine <=> AMP + Diphosphate + Pantothenate (R02473, EC 6.3.2.1). Catalysed by pantoate--beta-alanine ligase: BV82_4836.
  3-Aminopropanal => beta-Alanine. 3-Aminopropanal + NAD+ + H2O <=> beta-Alanine + NADH + H+ (R00904, EC 1.2.1.3). Catalysed by aldehyde dehydrogenase (NAD+): BV82_5128.
  Spermidine => 1,3-Diaminopropane + 4-Aminobutyraldehyde. Spermidine + Oxygen + H2O <=> 1,3-Diaminopropane + 4-Aminobutyraldehyde + Hydrogen peroxide (R01914, EC 1.5.99.6). Catalysed by spermidine dehydrogenase: BV82_0475.
  4-Aminobutyraldehyde => 4-Aminobutanoate. 4-Aminobutyraldehyde + NAD+ + H2O <=> 4-Aminobutanoate + NADH + H+ (R02549, EC 1.2.1.19, 1.2.1.3). Catalysed by aldehyde dehydrogenase (NAD+): BV82_5128; aminobutyraldehyde dehydrogenase: BV82_0476.

Modules complete in this genome:
  Pyrimidine degradation, uracil => beta-alanine, thymine => 3-aminoisobutanoate (M00046)
